A KEGG organism pathway
Organism: Corynebacterium sp. SCR221107 (Prokaryotes > Bacteria > Actinomycetota > Corynebacterium)
Genes are placed on KEGG's reference pathway by orthology. The organism may not use every step.

[Reaction sequence 1 (genes listed for only part of it)]
(1) GTP => Formamidopyrimidine nucleoside triphosphate. GTP + H2O <=> Formamidopyrimidine nucleoside triphosphate (R00428, EC 3.5.4.16). Catalysed by GTP cyclohydrolase IA: folE (PAB09_11160).
(2) Formamidopyrimidine nucleoside triphosphate => 2,5-Diaminopyrimidine nucleoside triphosphate. Formamidopyrimidine nucleoside triphosphate + H2O <=> 2,5-Diaminopyrimidine nucleoside triphosphate + Formate (R05046, EC 3.5.4.16). Catalysed by GTP cyclohydrolase IA: folE.
(3) 2,5-Diaminopyrimidine nucleoside triphosphate <=> 2,5-Diamino-6-(5'-triphosphoryl-3',4'-trihydroxy-2'-oxopentyl)-amino-4-oxopyrimidine (R05048, EC 3.5.4.16). Catalysed by GTP cyclohydrolase IA: folE.
(4) 2,5-Diamino-6-(5'-triphosphoryl-3',4'-trihydroxy-2'-oxopentyl)-amino-4-oxopyrimidine => 7,8-Dihydroneopterin 3'-triphosphate. 7,8-Dihydroneopterin 3'-triphosphate + H2O <=> 2,5-Diamino-6-(5'-triphosphoryl-3',4'-trihydroxy-2'-oxopentyl)-amino-4-oxopyrimidine (R04639, EC 3.5.4.16). Catalysed by GTP cyclohydrolase IA: folE.
(5) 7,8-Dihydroneopterin 3'-triphosphate => Dihydroneopterin phosphate. Reaction R04638. No gene is listed for this step.
(6) Dihydroneopterin phosphate => 7,8-Dihydroneopterin. Reaction R04621. No gene is listed for this step.
(7) 7,8-Dihydroneopterin => 6-(Hydroxymethyl)-7,8-dihydropterin. 7,8-Dihydroneopterin <=> Glycolaldehyde + 6-(Hydroxymethyl)-7,8-dihydropterin (R03504, EC 4.1.2.25). Catalysed by 7,8-dihydroneopterin aldolase/epimerase/oxygenase: folB (PAB09_11150).
(8) 6-(Hydroxymethyl)-7,8-dihydropterin => 6-Hydroxymethyl-7,8-dihydropterin diphosphate. ATP + 6-(Hydroxymethyl)-7,8-dihydropterin <=> AMP + 6-Hydroxymethyl-7,8-dihydropterin diphosphate (R03503, EC 2.7.6.3). Catalysed by 2-amino-4-hydroxy-6-hydroxymethyldihydropteridine diphosphokinase: folK (PAB09_11145).
(9) From the product of step 7: 6-(Hydroxymethyl)-7,8-dihydropterin => Dihydropteroate. 6-(Hydroxymethyl)-7,8-dihydropterin + 4-Aminobenzoate <=> Dihydropteroate + H2O (R03066, EC 2.5.1.15). Catalysed by dihydropteroate synthase: folP (PAB09_11155).
(10) From the product of step 8: 6-Hydroxymethyl-7,8-dihydropterin diphosphate => Dihydropteroate. 6-Hydroxymethyl-7,8-dihydropterin diphosphate + 4-Aminobenzoate <=> Diphosphate + Dihydropteroate (R03067, EC 2.5.1.15). Catalysed by dihydropteroate synthase: folP.
(11) Dihydropteroate => Dihydrofolate. ATP + Dihydropteroate + L-Glutamate <=> ADP + Orthophosphate + Dihydrofolate (R02237, EC 6.3.2.12, 6.3.2.17). Catalysed by dihydrofolate synthase / folylpolyglutamate synthase: PAB09_09910.
(12) Dihydrofolate <=> Tetrahydrofolate. Tetrahydrofolate + NAD+ <=> Dihydrofolate + NADH + H+ (R00936, EC 1.5.1.3). Catalysed by dihydrofolate reductase: PAB09_04285. Alternatively: Tetrahydrofolate + NADP+ <=> Dihydrofolate + NADPH + H+ (R00939, EC 1.5.1.3). Catalysed by dihydrofolate reductase: PAB09_04285.

[Further reactions]
- GTP => 2,5-Diamino-6-(5-phospho-D-ribosylamino)pyrimidin-4(3H)-one. GTP + 4 H2O <=> Formate + 2,5-Diamino-6-(5-phospho-D-ribosylamino)pyrimidin-4(3H)-one + 2 Orthophosphate (R00425, EC 3.5.4.25). Catalysed by 3,4-dihydroxy 2-butanone 4-phosphate synthase / GTP cyclohydrolase II: PAB09_07400.
- Adenylated molybdopterin => Molybdoenzyme molybdenum cofactor. Adenylated molybdopterin + Molybdate <=> Molybdoenzyme molybdenum cofactor + AMP + H2O (R09735, EC 2.10.1.1). Catalysed by molybdopterin molybdotransferase: PAB09_04495.
- 7,8-Dihydroneopterin => 7,8-Dihydroxanthopterin. 7,8-Dihydroneopterin + Oxygen <=> 7,8-Dihydroxanthopterin + Formate + Glycolaldehyde (R11037, EC 1.13.11.81). Catalysed by 7,8-dihydroneopterin aldolase/epimerase/oxygenase: folB.
- 7,8-Dihydroneopterin <=> 7,8-Dihydromonapterin (R11073, EC 5.1.99.8). Catalysed by 7,8-dihydroneopterin aldolase/epimerase/oxygenase: folB.
- Dihydrofolate <=> Folate. Dihydrofolate + NAD+ <=> Folate + NADH + H+ (R02235, EC 1.5.1.3). Catalysed by dihydrofolate reductase: PAB09_04285.
- Folate => Tetrahydrofolate. Tetrahydrofolate + 2 NAD+ <=> Folate + 2 NADH + 2 H+ (R00937, EC 1.5.1.3). Catalysed by dihydrofolate reductase: PAB09_04285.
- Tetrahydrofolate <=> THF-L-glutamate. ATP + Tetrahydrofolate + L-Glutamate <=> ADP + Orthophosphate + THF-L-glutamate (R00942, EC 6.3.2.17). Catalysed by dihydrofolate synthase / folylpolyglutamate synthase: PAB09_09910.
- Folate => Tetrahydrofolate. Tetrahydrofolate + 2 NADP+ <=> Folate + 2 NADPH + 2 H+ (R00940, EC 1.5.1.3). Catalysed by dihydrofolate reductase: PAB09_04285.
- Dihydrofolate <=> Folate. Dihydrofolate + NADP+ <=> Folate + NADPH + H+ (R02236, EC 1.5.1.3). Catalysed by dihydrofolate reductase: PAB09_04285.
- 7,8-Dihydrobiopterin => Tetrahydrobiopterin. Tetrahydrobiopterin + NADP+ <=> 7,8-Dihydrobiopterin + NADPH + H+ (R11765, EC 1.5.1.3). Catalysed by dihydrofolate reductase: PAB09_04285.
- Chorismate => 4-Amino-4-deoxychorismate. Chorismate + L-Glutamine <=> 4-Amino-4-deoxychorismate + L-Glutamate (R01716, EC 2.6.1.85). Catalysed by para-aminobenzoate synthetase: pabB (PAB09_01015).
- 4-Amino-4-deoxychorismate => 4-Aminobenzoate. 4-Amino-4-deoxychorismate <=> 4-Aminobenzoate + Pyruvate (R05553, EC 4.1.3.38). Catalysed by 4-amino-4-deoxychorismate lyase: PAB09_10670.
- THF-polyglutamate <=> THF-polyglutamate. ATP + THF-polyglutamate(n) + L-Glutamate <=> ADP + Orthophosphate + THF-polyglutamate(n+1) (R04241, EC 6.3.2.17). Catalysed by dihydrofolate synthase / folylpolyglutamate synthase: PAB09_09910.

This pathway is Folate biosynthesis - Corynebacterium sp. SCR221107.
KEGG pathway cors00790
Class: Metabolism > Metabolism of cofactors and vitamins
